# Protein modification > phosphorylation > atypical protein kinase (ABC1)

Organism: Sequoiadendron giganteum
Source: MapMan bin assignment (PLAZA 5.0)

Genes assigned to this bin (12):
SEGI_08650, SEGI_35755, SEGI_38208, SEGI_22277, SEGI_00150, SEGI_05697, SEGI_06254, SEGI_38198, SEGI_28596, SEGI_07119, SEGI_21212, SEGI_08227

Identifier: 18.4.22
Parent bin: Protein modification > phosphorylation
